One subsystem of EMBL GEMs Hymenobacter daecheongensis DSM 21074, a genome-scale metabolic model of Hymenobacter daecheongensis DSM 21074: 3 reactions and 4 genes.
The model file names no subsystems; reactions are grouped by the subsystem or pathway that their identifiers have in BiGG, VMH, KEGG or MetaCyc, so a group may be only a fragment of its pathway.

- NAD+ + R Acetoin => H+ + NADH + Diacetyl in the cytosol. Acetoin dehydrogenase (EC 1.1.1.303), encoded by WP_084538736.1.
- NADP+ + R Acetoin => H+ + NADPH + Diacetyl in the cytosol. Acetoin dehydrogenase, encoded by WP_084538736.1.
- CO2 + H2O <=> H+ + Bicarbonate in the cytosol. HCO3 equilibration reaction (EC 4.2.1.1), encoded by WP_073105974.1 or WP_073111498.1 or WP_073111500.1 (can also be spontaneous).

Subsystem: Butanoate metabolism